MapMan bin: Protein modification > phosphorylation > TKL protein kinase superfamily > RLCK-IX receptor-like protein kinase families > receptor-like protein kinase (RLCK-IXa)
Species: Solanum lycopersicum
Database: MapMan bin assignment (MapMan store resource 539)
Identifier: 18.4.1.39.1
Parent bin: Protein modification > phosphorylation > TKL protein kinase superfamily > RLCK-IX receptor-like protein kinase families

Genes assigned to this bin (2):
- LOC101243821 (proline-rich receptor-like protein kinase PERK3)
- Solyc02g094570
